# Vesicle trafficking > post-Golgi trafficking > target membrane fusion > membrane fusion complexes > R-type SNARE longin components > YKT6-group component

Organism: Marchantia polymorpha
Source: MapMan bin assignment (PLAZA 5.0)

Genes assigned to this bin (1):
- Mapoly0127s0017

Identifier: 22.3.5.1.5.2
Parent bin: Vesicle trafficking > post-Golgi trafficking > target membrane fusion > membrane fusion complexes > R-type SNARE longin components
